A KEGG organism pathway
Organism: Mycolicibacterium smegmatis MC2 155 (Prokaryotes > Bacteria > Actinomycetota > Mycolicibacterium)
Projected from a reference pathway through KEGG orthologs, so not all of it need apply to this organism.

Reactions:
- OPC8-CoA => trans-2-Enoyl-OPC8-CoA. OPC8-CoA + FAD <=> trans-2-Enoyl-OPC8-CoA + FADH2 (R07888, EC 1.3.3.6). Catalysed by acyl-CoA oxidase: MSMEG_4474.
- 3-Oxo-OPC8-CoA => OPC6-CoA. OPC6-CoA + Acetyl-CoA <=> CoA + 3-Oxo-OPC8-CoA (R07891, EC 2.3.1.16). Catalysed by acetyl-CoA acyltransferase: MSMEG_3012, MSMEG_4833, MSMEG_5199.
- OPC6-CoA => trans-2-Enoyl-OPC6-CoA. OPC6-CoA + FAD <=> trans-2-Enoyl-OPC6-CoA + FADH2 (R07892, EC 1.3.3.6). Catalysed by acyl-CoA oxidase: MSMEG_4474.
- 3-Oxo-OPC6-CoA => OPC4-CoA. OPC4-CoA + Acetyl-CoA <=> CoA + 3-Oxo-OPC6-CoA (R07895, EC 2.3.1.16). Catalysed by acetyl-CoA acyltransferase: MSMEG_3012, MSMEG_4833, MSMEG_5199.
- OPC4-CoA => trans-2-Enoyl-OPC4-CoA. OPC4-CoA + FAD <=> trans-2-Enoyl-OPC4-CoA + FADH2 (R07896, EC 1.3.3.6). Catalysed by acyl-CoA oxidase: MSMEG_4474.
- 3-Oxo-OPC4-CoA => (+)-7-Isojasmonic acid CoA. (+)-7-Isojasmonic acid CoA + Acetyl-CoA <=> CoA + 3-Oxo-OPC4-CoA (R07899, EC 2.3.1.16). Catalysed by acetyl-CoA acyltransferase: MSMEG_3012, MSMEG_4833, MSMEG_5199.

Other genes on the map:
- MSMEG_5996: acetyl-CoA acetyltransferase [K00626; EC 2.3.1.9]
- MSMEG_6008: acetyl-CoA acetyltransferase [K00626; EC 2.3.1.9]

The pathway described above: alpha-Linolenic acid metabolism - Mycolicibacterium smegmatis MC2 155
KEGG pathway msm00592
Class: Metabolism > Lipid metabolism
